NAD metabolism in Flavonifractor plautii ERR2221305
Subsystem of AGORA2 Flavonifractor plautii ERR2221305, a genome-scale metabolic model of Flavonifractor plautii ERR2221305, version 2.01. It holds 12 reactions and 11 genes.

reaction | equation | compartment | EC | gene rule | PMID
NADK: NAD Kinase | ATP + Nicotinamide adenine dinucleotide => ADP + proton + Nicotinamide adenine dinucleotide phosphate | cytosol | 2.7.1.23 | ERR2221305.contigs.RAST.CDS.2609 | -
NADK2: NAD kinase (dTTP) | dTTP + Nicotinamide adenine dinucleotide => dTDP + proton + Nicotinamide adenine dinucleotide phosphate | cytosol | 2.7.1.23 | ERR2221305.contigs.RAST.CDS.2609 | -
NNDPR: Nicotinate-Nucleotide Diphosphorylase (Carboxylating) | 2 proton + 5-Phospho-alpha-D-ribose 1-diphosphate + quinolinate(2-) => Carbon dioxide + Nicotinate D-ribonucleotide + Diphosphate | cytosol | 2.4.2.19 | ERR2221305.contigs.RAST.CDS.98 | -
NNATr: Nicotinate-Nucleotide Adenylyltransferase | ATP + proton + Nicotinate D-ribonucleotide => Deamino-NAD+ + Diphosphate | cytosol | 2.7.7.1, 2.7.7.18 | ERR2221305.contigs.RAST.CDS.2192 | -
NADS1: NAD synthase (nh3) | ATP + Deamino-NAD+ + Ammonium => AMP + proton + Nicotinamide adenine dinucleotide + Diphosphate | cytosol | 6.3.1.5, 6.3.5.1 | ERR2221305.contigs.RAST.CDS.2139 | -
NADS2: NAD Synthase (Glutamine-Hydrolysing) | ATP + Deamino-NAD+ + L-glutamine + Water => AMP + L-glutamate + proton + Nicotinamide adenine dinucleotide + Diphosphate | cytosol | 6.3.5.1 | ERR2221305.contigs.RAST.CDS.2139 | -
NNDMBRT: Nicotinate-nucleotide dimethylbenzimidazole phosphoribosyltransferase | 5,6-Dimethylbenzimidazole + Nicotinate D-ribonucleotide => N1-(5-Phospho-alpha-D-ribosyl)-5,6-dimethylbenzimidazole + proton + Nicotinate | cytosol | 2.4.2.21 | ERR2221305.contigs.RAST.CDS.3490 | -
NAPRT: NAPRTase | proton + Nicotinate + 5-Phospho-alpha-D-ribose 1-diphosphate => Nicotinate D-ribonucleotide + Diphosphate | cytosol | 2.4.2.11 | ERR2221305.contigs.RAST.CDS.1144 | -
NT5C: Nicotinate D-Ribonucleotide Phosphohydrolase | Water + Nicotinate D-ribonucleotide => Nicotinate D-ribonucleoside + hydrogenphosphate | cytosol | 3.1.3.-, 3.1.3.5 | ERR2221305.contigs.RAST.CDS.1206 or ERR2221305.contigs.RAST.CDS.226 | -
NP1_r: nucleotide phosphatase | proton + Nicotinate + alpha-D-Ribose 1-phosphate <=> Nicotinate D-ribonucleoside + hydrogenphosphate | cytosol | 2.4.2.1 | ERR2221305.contigs.RAST.CDS.3078 or ERR2221305.contigs.RAST.CDS.2925 | -
PNP: Purine-Nucleoside Phosphorylase | hydrogenphosphate + N-Ribosylnicotinamide <=> proton + Nicotinamide + alpha-D-Ribose 1-phosphate | cytosol | 2.4.2.-, 2.4.2.1 | ERR2221305.contigs.RAST.CDS.2925 or ERR2221305.contigs.RAST.CDS.3078 | -
NNAM: nicotinamidase | Water + Nicotinamide => Nicotinate + Ammonium | cytosol | 3.5.1.19 | ERR2221305.contigs.RAST.CDS.1143 | -

Genes: ERR2221305.contigs.RAST.CDS.2609, ERR2221305.contigs.RAST.CDS.2139, ERR2221305.contigs.RAST.CDS.1144, ERR2221305.contigs.RAST.CDS.1143, ERR2221305.contigs.RAST.CDS.2192, ERR2221305.contigs.RAST.CDS.3490, ERR2221305.contigs.RAST.CDS.98, ERR2221305.contigs.RAST.CDS.3078, ERR2221305.contigs.RAST.CDS.2925, ERR2221305.contigs.RAST.CDS.1206, ERR2221305.contigs.RAST.CDS.226